One subsystem of 2518162.3 (emmamglass/ProbioticsAndWomensHealth), a genome-scale metabolic model of Peptacetobacter hominis: 17 reactions and 21 genes.
The model file names no subsystems; reactions are grouped by the subsystem or pathway that their identifiers have in BiGG, VMH, KEGG or MetaCyc, so a group may be only a fragment of its pathway.
The model names genes by KEGG entries, such as fbu:UJ101_01611. These are probably homologs, not this organism's own genes.

- H2O + NAD → AMP + 2 H+ + Nicotinamide ribonucleotide in the cytosol. NAD diphosphatase (EC 3.6.1.22, 3.6.1.9), encoded by fbu:UJ101_01611 or cap:CLDAP_33940.
- Nicotinamide ribonucleotide + H2O ⇌ Phosphate + N-Ribosylnicotinamide in the cytosol. Nicotinamide ribonucleotide phosphohydrolase (EC 3.1.3.5), encoded by caqu:CAQU_08040 or phx:KGNDJEFE_01923 or phx:KGNDJEFE_02244 or bana:BARAN1_0251.
- N-Ribosylnicotinamide + Phosphate ⇌ Nicotinamide + H+ + Ribose 1-phosphate in the cytosol. N-Ribosylnicotinamide:orthophosphate ribosyltransferase (EC 2.4.2.1), encoded by bpro:PMF13cell1_00979 or phx:KGNDJEFE_01703.
- H2O + Nicotinamide ⇌ NH3 + Niacin in the cytosol. Nicotinamidase (EC 3.5.1.19, 3.5.1.4), encoded by bhu:bhn_I2369.
- Nicotinate D-ribonucleoside + Phosphate ⇌ Niacin + H+ + Ribose 1-phosphate in the cytosol. Nicotinate D-ribonucleoside:orthophosphate ribosyltransferase (EC 2.4.2.1), encoded by bpro:PMF13cell1_00979 or phx:KGNDJEFE_01703.
- PPi + Nicotinate ribonucleotide ⇌ PRPP + Niacin in the cytosol. Nicotinate Phosphoribosyltransferase (EC 2.4.2.11), encoded by rix:RO1_39820 or aaxa:NCTC10138_01451.
- ATP + N-Ribosylnicotinamide ⇌ ADP + H+ + Nicotinamide ribonucleotide in the cytosol. ATP:N-ribosylnicotinamide 5'-phosphotransferase (EC 2.7.1.22), encoded by smf:Smon_0517.
- ATP + Nicotinamide ribonucleotide ⇌ NAD + PPi in the cytosol. Atp:Nicotinamide-Nucleotide Adenylyltransferase, Nucleus (EC 2.7.7.1, 2.7.7.18), encoded by clt:CM240_1495 or phx:KGNDJEFE_01921 or smf:Smon_0517 or mul:MUL_3692.
- H2O + Nicotinamide ribonucleotide ⇌ NH3 + Nicotinate ribonucleotide in the cytosol. Nicotinamide-D-ribonucleotide amidohydrolase (EC 3.5.1.42), encoded by phx:KGNDJEFE_01644.
- H2O + Nicotinate ribonucleotide → Phosphate + Nicotinate D-ribonucleoside in the cytosol. Nicotinate D-ribonucleotide phosphohydrolase (EC 3.1.3.5), encoded by caqu:CAQU_08040 or phx:KGNDJEFE_01923 or phx:KGNDJEFE_02244 or bana:BARAN1_0251.
- ATP + Nicotinate ribonucleotide → Deamido-NAD + PPi in the cytosol. Atp:Nicotinamide-Nucleotide Adenylyltransferase, Nucleus (EC 2.7.7.1, 2.7.7.18), encoded by clt:CM240_1495 or phx:KGNDJEFE_01921 or smf:Smon_0517 or mul:MUL_3692.
- H2O + Deamido-NAD ⇌ AMP + 2 H+ + Nicotinate ribonucleotide in the cytosol. Deamino-NAD+ nucleotidohydrolase (EC 3.6.1.22, 3.6.1.9), encoded by fbu:UJ101_01611 or cap:CLDAP_33940.
- ATP + NH3 + Deamido-NAD → NAD + PPi + AMP + 2 H+ in the cytosol. Nad(+) Synthetase (EC 6.3.1.5, 6.3.5.1), encoded by phx:KGNDJEFE_02042.
- H2O + N-Ribosylnicotinamide → beta-D-Ribofuranose + H+ + Nicotinamide in the cytosol. N-ribosylnicotinamide ribohydrolase (EC 3.2.2.-, 3.2.2.1), encoded by roc:HF520_07460.
- ATP + NAD ⇌ NADP + ADP + H+ in the cytosol. Rxnbwi-19.X (EC 2.7.1.23), encoded by phx:KGNDJEFE_01974.
- O2 + L-Aspartate → H2O2 + Iminoaspartate in the cytosol. L-Aspartate Oxidase (EC 1.4.3.16), encoded by phx:KGNDJEFE_01786.
- Iminoaspartate + Glycerone-phosphate → Quinolinate + 2 H2O + Phosphate + H+ in the cytosol. Quinolinate Synthase (EC 2.5.1.72), encoded by phx:KGNDJEFE_01787.

Subsystem: Nicotinate and nicotinamide metabolism